NAD(+) biosynthesis in Photorhabdus cinerea

Class: Cofactor biosynthesis. Proteins placed by automatic annotation (unreviewed entries).

Sub-pathway: iminoaspartate from L-aspartate (oxidase route)
Step 1 of 1: L-aspartate oxidase (EC 1.4.3.16). Genes: C5469_13995 (A0A7X5QFE5)
  L-aspartate + O2 = iminosuccinate + H2O2 [RHEA:25876]

Sub-pathway: nicotinate D-ribonucleotide from nicotinate
Step 1 of 1: nicotinate phosphoribosyltransferase (EC 6.3.4.21). Genes: pncB (C5469_05665, A0A7X5QCD7)
  5-phospho-alpha-D-ribose 1-diphosphate + nicotinate + ATP + H2O = nicotinate beta-D-ribonucleotide + ADP + phosphate + diphosphate [RHEA:36163]

Sub-pathway: quinolinate from iminoaspartate
Step 1 of 1: quinolinate synthase (EC 2.5.1.72). Genes: nadA (C5469_17250, A0A7X5QGK9)
  iminosuccinate + dihydroxyacetone phosphate = quinolinate + phosphate + 2 H2O + H(+) [RHEA:25888]

Sub-pathway: nicotinate D-ribonucleotide from quinolinate
Step 1 of 1: nicotinate-nucleotide diphosphorylase (carboxylating) (EC 2.4.2.19). Genes: C5469_01800 (A0A7X5QAS8)
  nicotinate beta-D-ribonucleotide + CO2 + diphosphate = quinolinate + 5-phospho-alpha-D-ribose 1-diphosphate + 2 H(+) [RHEA:12733]

Sub-pathway: deamido-NAD(+) from nicotinate D-ribonucleotide
Step 1 of 1: nicotinate-nucleotide adenylyltransferase (EC 2.7.7.18). Genes: nadD (C5469_19350, A0A7X5TJQ2)
  nicotinate beta-D-ribonucleotide + ATP + H(+) = deamido-NAD(+) + diphosphate [RHEA:22860]

Sub-pathway: NAD(+) from deamido-NAD(+) (L-Gln route)
Step 1 of 1: NAD(+) synthase (glutamine-hydrolyzing) (EC 6.3.5.1). Genes: nadE (C5469_14135, A0A7X5QF99)
  deamido-NAD(+) + L-glutamine + ATP + H2O = L-glutamate + AMP + diphosphate + NAD(+) + H(+) [RHEA:24384]
